A KEGG organism pathway
Organism: Corynebacterium atrinae (Prokaryotes > Bacteria > Actinomycetota > Corynebacterium)
Projected from a reference pathway through KEGG orthologs, so not all of it need apply to this organism.

## Genes
CATRI_01800: tRNA-Met [K14230]
CATRI_03160: tRNA-Met [K14230]
CATRI_09200: tRNA-Met [K14230]
dnaK2 (CATRI_12105): Chaperone protein DnaK [K04043]
groL1 (CATRI_02375): 60 kDa chaperonin 1 [K04077; EC 5.6.1.7]
groL2 (CATRI_11640): 60 kDa chaperonin 1 [K04077; EC 5.6.1.7]

This pathway is Integrated stress response (ISR) signaling pathway - Corynebacterium atrinae.
KEGG pathway catr04156
Class: Cellular Processes > Cell growth and death
